Pathway: Alanine, aspartate and glutamate metabolism - Eleftheria terrae
KEGG pathway etb00250
Organism: Eleftheria terrae (Prokaryotes > Bacteria > Betaproteobacteria > Eleftheria)
The steps and any description are KEGG's general ones. This genome's genes are matched to them by orthology.
Class: Metabolism > Amino acid metabolism

Reactions
- Succinate semialdehyde => Succinate. Succinate semialdehyde + NAD+ + H2O <=> Succinate + NADH + H+ (R00713, EC 1.2.1.16). Catalysed by succinate-semialdehyde dehydrogenase / glutarate-semialdehyde dehydrogenase: N7L95_22870.
- Succinate semialdehyde => Succinate. Succinate semialdehyde + NADP+ + H2O <=> Succinate + NADPH + H+ (R00714, EC 1.2.1.16, 1.2.1.79). Catalysed by succinate-semialdehyde dehydrogenase / glutarate-semialdehyde dehydrogenase: N7L95_22870.
- L-Glutamate <=> Ammonia + 2-Oxoglutarate. L-Glutamate + NAD+ + H2O <=> 2-Oxoglutarate + Ammonia + NADH + H+ (R00243, EC 1.4.1.3). Catalysed by glutamate dehydrogenase (NAD(P)+): N7L95_07885.
- L-Glutamate <=> Ammonia + 2-Oxoglutarate. L-Glutamate + NADP+ + H2O <=> 2-Oxoglutarate + Ammonia + NADPH + H+ (R00248, EC 1.4.1.13, 1.4.1.3). Catalysed by glutamate dehydrogenase (NAD(P)+): N7L95_07885; glutamate synthase (NADPH) large chain: N7L95_19325; glutamate synthase (NADPH) small chain: N7L95_19330.
- L-Glutamine + 2-Oxoglutarate => L-Glutamate. 2 L-Glutamate + NADP+ <=> L-Glutamine + 2-Oxoglutarate + NADPH + H+ (R00114, EC 1.4.1.13). Catalysed by glutamate synthase (NADPH) large chain: N7L95_19325; glutamate synthase (NADPH) small chain: N7L95_19330.
- L-Glutamate => L-Glutamine. ATP + L-Glutamate + Ammonia <=> ADP + Orthophosphate + L-Glutamine (R00253, EC 6.3.1.2). Catalysed by glutamine synthetase: N7L95_01180.
- L-Glutamine => Ammonia + L-Glutamate. L-Glutamine + H2O <=> L-Glutamate + Ammonia (R00256, EC 3.5.1.38, 6.3.5.5). Catalysed by carbamoyl-phosphate synthase large subunit: carB (N7L95_05015); carbamoyl-phosphate synthase small subunit: carA (N7L95_05020); glutamin-(asparagin-)ase: N7L95_19465.
- L-Glutamine => Carbamoyl phosphate. 2 ATP + L-Glutamine + HCO3- + H2O <=> 2 ADP + Orthophosphate + L-Glutamate + Carbamoyl phosphate (R00575, EC 6.3.5.5). Catalysed by carbamoyl-phosphate synthase large subunit: carB; carbamoyl-phosphate synthase small subunit: carA.
- L-Glutamine => D-Glucosamine 6-phosphate. L-Glutamine + D-Fructose 6-phosphate <=> L-Glutamate + D-Glucosamine 6-phosphate (R00768, EC 2.6.1.16). Catalysed by glutamine---fructose-6-phosphate transaminase (isomerizing): glmS (N7L95_12485), N7L95_17380.
- L-Glutamine => 5-Phosphoribosylamine. 5-Phosphoribosylamine + Diphosphate + L-Glutamate <=> L-Glutamine + 5-Phospho-alpha-D-ribose 1-diphosphate + H2O (R01072, EC 2.4.2.14). Catalysed by amidophosphoribosyltransferase: purF (N7L95_22690).
- (S)-1-Pyrroline-5-carboxylate <=> L-Glutamate. (S)-1-Pyrroline-5-carboxylate + NAD+ + 2 H2O <=> L-Glutamate + NADH + H+ (R00707, EC 1.2.1.88). Catalysed by RHH-type transcriptional regulator, proline utilization regulon repressor / proline dehydrogenase / delta 1-pyrroline-5-carboxylate dehydrogenase: N7L95_16255.
- (S)-1-Pyrroline-5-carboxylate <=> L-Glutamate. (S)-1-Pyrroline-5-carboxylate + NADP+ + 2 H2O <=> L-Glutamate + NADPH + H+ (R00708, EC 1.2.1.88). Catalysed by RHH-type transcriptional regulator, proline utilization regulon repressor / proline dehydrogenase / delta 1-pyrroline-5-carboxylate dehydrogenase: N7L95_16255.
- L-Alanine <=> Pyruvate. L-Alanine + 2-Oxoglutarate <=> Pyruvate + L-Glutamate (R00258, EC 2.6.1.2). Catalysed by alanine-synthesizing transaminase: N7L95_04375.
- Pyruvate => L-Alanine. L-Alanine + NAD+ + H2O <=> Pyruvate + Ammonia + NADH + H+ (R00396, EC 1.4.1.1). Catalysed by alanine dehydrogenase: ald (N7L95_01915).
- L-Aspartate <=> Oxaloacetate. L-Aspartate + 2-Oxoglutarate <=> Oxaloacetate + L-Glutamate (R00355, EC 2.6.1.1). Catalysed by aspartate aminotransferase: N7L95_23025; aspartate aminotransferase: N7L95_03025.
- L-Aspartate => Oxaloacetate. L-Aspartate + H2O + Oxygen <=> Oxaloacetate + Ammonia + Hydrogen peroxide (R00357, EC 1.4.3.16). Catalysed by L-aspartate oxidase: nadB (N7L95_04330).
- L-Asparagine => L-Aspartate. L-Asparagine + H2O <=> L-Aspartate + Ammonia (R00485, EC 3.5.1.1, 3.5.1.38). Catalysed by L-asparaginase: N7L95_02205; glutamin-(asparagin-)ase: N7L95_19465; L-asparaginase / beta-aspartyl-peptidase: N7L95_20205.
- L-Aspartate <=> L-Asparagine. ATP + L-Aspartate + L-Glutamine + H2O <=> AMP + Diphosphate + L-Asparagine + L-Glutamate (R00578, EC 6.3.5.4). Catalysed by asparagine synthase (glutamine-hydrolysing): asnB (N7L95_09340).
- L-Aspartate => N6-(1,2-Dicarboxyethyl)-AMP. GTP + IMP + L-Aspartate <=> GDP + Orthophosphate + N6-(1,2-Dicarboxyethyl)-AMP (R01135, EC 6.3.4.4). Catalysed by adenylosuccinate synthase: N7L95_04570.
- N6-(1,2-Dicarboxyethyl)-AMP => Fumarate. N6-(1,2-Dicarboxyethyl)-AMP <=> Fumarate + AMP (R01083, EC 4.3.2.2). Catalysed by adenylosuccinate lyase: purB (N7L95_14460).
- L-Aspartate => N-Carbamoyl-L-aspartate. Carbamoyl phosphate + L-Aspartate <=> Orthophosphate + N-Carbamoyl-L-aspartate (R01397, EC 2.1.3.2). Catalysed by aspartate carbamoyltransferase catalytic subunit: N7L95_19965.
- L-Aspartate => N-(L-Arginino)succinate. ATP + L-Citrulline + L-Aspartate <=> AMP + Diphosphate + N-(L-Arginino)succinate (R01954, EC 6.3.4.5). Catalysed by argininosuccinate synthase: N7L95_07385.
- N-(L-Arginino)succinate => Fumarate. N-(L-Arginino)succinate <=> Fumarate + L-Arginine (R01086, EC 4.3.2.1). Catalysed by argininosuccinate lyase: argH (N7L95_21705).

Compounds on the reference map, across all species
Ammonia; Pyruvate; L-Glutamate; 2-Oxoglutarate; Oxaloacetate; L-Alanine; Succinate; L-Aspartate; L-Glutamine; Fumarate; L-Asparagine; Citrate; Carbamoyl phosphate; Succinate semialdehyde; 4-Aminobutanoate; D-Glucosamine 6-phosphate; D-Aspartate; N-Carbamoyl-L-aspartate; 2-Oxoglutaramate; N-Acetyl-L-aspartate; 2-Oxosuccinamate; 5-Phosphoribosylamine; N-(L-Arginino)succinate; N6-(1,2-Dicarboxyethyl)-AMP; (S)-1-Pyrroline-5-carboxylate; N-Acetylaspartylglutamate; beta-Citryl-L-glutamate; N-Acetylaspartylglutamylglutamate

Related pathways
- Glycolysis / Gluconeogenesis; Citrate cycle (TCA cycle); Arginine biosynthesis; Purine metabolism; Pyrimidine metabolism; Glycine, serine and threonine metabolism; Monobactam biosynthesis; Lysine biosynthesis; Arginine and proline metabolism; Histidine metabolism; beta-Alanine metabolism; Cyanoamino acid metabolism; D-Amino acid metabolism; Glutathione metabolism; Amino sugar and nucleotide sugar metabolism; Pyruvate metabolism; Glyoxylate and dicarboxylate metabolism; Butanoate metabolism; C5-Branched dibasic acid metabolism; Nicotinate and nicotinamide metabolism; Pantothenate and CoA biosynthesis; Porphyrin metabolism; Nitrogen metabolism
